A KEGG organism pathway
Organism: Acanthisitta chloris (rifleman) (Eukaryotes > Animals > Birds > Passeriformes)
The steps and any description are KEGG's general ones. This genome's genes are matched to them by orthology.

Reaction sequence 1 (genes listed for only part of it):
1. L-Histidine => Urocanate. L-Histidine <=> Urocanate + Ammonia (R01168, EC 4.3.1.3). Catalysed by histidine ammonia-lyase: HAL (103799072).
2. Urocanate => 4-Imidazolone-5-propanoate. 4-Imidazolone-5-propanoate <=> Urocanate + H2O (R02914, EC 4.2.1.49). Catalysed by urocanate hydratase: UROC1 (103797177).
3. 4-Imidazolone-5-propanoate => N-Formimino-L-glutamate. 4-Imidazolone-5-propanoate + H2O <=> N-Formimino-L-glutamate (R02288, EC 3.5.2.7). Catalysed by imidazolonepropionase: AMDHD1 (103799093).
4. N-Formimino-L-glutamate => N-Formyl-L-glutamate. Reaction R02286. No gene is listed for this step.
5. N-Formyl-L-glutamate => L-Glutamate. Reaction R00525. No gene is listed for this step.
Alternative to steps 4-5: N-Formimino-L-glutamate <=> L-Glutamate. 5-Formiminotetrahydrofolate + L-Glutamate <=> Tetrahydrofolate + N-Formimino-L-glutamate (R02287, EC 2.1.2.5). Catalysed by glutamate formiminotransferase / formiminotetrahydrofolate cyclodeaminase: FTCD (103805473).

Further reactions:
beta-Alanyl-N(pi)-methyl-L-histidine => N(pi)-Methyl-L-histidine. beta-Alanyl-N(pi)-methyl-L-histidine + H2O <=> beta-Alanine + N(pi)-Methyl-L-histidine (R03288, EC 3.4.13.20). Catalysed by beta-Ala-His dipeptidase: 103812090.
Imidazole-4-acetaldehyde => Imidazole-4-acetate. Imidazole-4-acetaldehyde + NAD+ + H2O <=> Imidazole-4-acetate + NADH + H+ (R04065, EC 1.2.1.3). Catalysed by aldehyde dehydrogenase (NAD+): ALDH2 (103809511), 103811617; aldehyde dehydrogenase family 9 member A1: ALDH9A1 (103806597); aldehyde dehydrogenase family 7 member A1: ALDH7A1 (103807113).
N-Formyl-L-aspartate => L-Aspartate. N-Formyl-L-aspartate + H2O <=> Formate + L-Aspartate (R00526, EC 3.5.1.15). Catalysed by aspartoacylase: ASPA (103806986).
Carnosine => L-Histidine. Carnosine + H2O <=> beta-Alanine + L-Histidine (R01166, EC 3.4.13.18, 3.4.13.20). Catalysed by beta-Ala-His dipeptidase: 103812090; cytosolic nonspecific dipeptidase: CNDP2 (103811014).
L-Histidine => Histamine. L-Histidine <=> Histamine + CO2 (R01167, EC 4.1.1.22). Catalysed by histidine decarboxylase: HDC (103801804).
Histamine => N-Methylhistamine. S-Adenosyl-L-methionine + Histamine <=> S-Adenosyl-L-homocysteine + N-Methylhistamine (R02155, EC 2.1.1.8). Catalysed by histamine N-methyltransferase: 103808894.
N-Methylhistamine => Methylimidazole acetaldehyde. N-Methylhistamine + H2O + Oxygen <=> Methylimidazole acetaldehyde + Ammonia + Hydrogen peroxide (R04674, EC 1.4.3.4). Catalysed by monoamine oxidase: 103810781, 103810790.
Carnosine => beta-Alanyl-N(pi)-methyl-L-histidine. S-Adenosyl-L-methionine + Carnosine <=> S-Adenosyl-L-homocysteine + beta-Alanyl-N(pi)-methyl-L-histidine (R02144, EC 2.1.1.22). Catalysed by carnosine N-methyltransferase: CARNMT1 (103799263); carnosine N-methyltransferase: 103808893.

The pathway described above: Histidine metabolism - Acanthisitta chloris (rifleman)
KEGG pathway achl00340
Class: Metabolism > Amino acid metabolism

Modules complete in this genome:
Histidine degradation, histidine => N-formiminoglutamate => glutamate (M00045)
